A KEGG organism pathway
Organism: Phormidium sp. PBR-2020 (Prokaryotes > Bacteria > Cyanobacteriota > Phormidium)
The steps and any description are KEGG's general ones. This genome's genes are matched to them by orthology.

## Interactions and regulation (reference wiring, genes placed by orthology)
- JWS08_09325 [acrA]/JWS08_15315 [acrA]/JWS08_19630 [acrA] binds JWS08_09320 [acrB]/JWS08_15320 [acrB]/JWS08_19625 [acrB].
- lpxA activates KDO2-lipid A.

## Genes
- JWS08_14490: N-acetylmuramoyl-L-alanine amidase [K01448; EC 3.5.1.28]
- JWS08_21645: N-acetylmuramoyl-L-alanine amidase [K01448; EC 3.5.1.28]
- JWS08_09325: efflux RND transporter periplasmic adaptor subunit [K03585]
- JWS08_15315: efflux RND transporter periplasmic adaptor subunit [K03585]
- JWS08_19630: efflux RND transporter periplasmic adaptor subunit [K03585]
- JWS08_09320: efflux RND transporter permease subunit [K18138]
- JWS08_15320: efflux RND transporter permease subunit [K18138]
- JWS08_19625: efflux RND transporter permease subunit [K18138]
- lpxA (JWS08_19095): acyl-ACP--UDP-N-acetylglucosamine O-acyltransferase [K00677; EC 2.3.1.129]

The pathway described above: Cationic antimicrobial peptide (CAMP) resistance - Phormidium sp. PBR-2020
KEGG pathway phor01503
Class: Human Diseases > Drug resistance: antimicrobial
